# Selenocompound metabolism - Ensifer adhaerens OV14
KEGG pathway ead00450
Organism: Ensifer adhaerens OV14 (Prokaryotes > Bacteria > Alphaproteobacteria > Ensifer)
Genes are placed on KEGG's reference pathway by orthology. The organism may not use every step.
Class: Metabolism > Metabolism of other amino acids

## Reactions
L-Selenocysteine => L-Alanine + Hydrogen selenide. L-Selenocysteine + Reduced acceptor <=> Hydrogen selenide + L-Alanine + Acceptor (R03599, EC 4.4.1.16). Catalysed by cysteine desulfurase / selenocysteine lyase: sufS (OV14_2910).
Selenate => Adenylyl selenate. ATP + Selenate <=> Diphosphate + Adenylyl selenate (R04929, EC 2.7.7.4). Catalysed by bifunctional enzyme CysN/CysC: nodQ (OV14_b1343); sulfate adenylyltransferase subunit 1: cysN (OV14_1902); sulfate adenylyltransferase subunit 2: cysD (OV14_1903), nodP (OV14_b1344).
L-Selenocystathionine => Selenohomocysteine. L-Selenocystathionine + H2O <=> Selenohomocysteine + Ammonia + Pyruvate (R04941, EC 4.4.1.13). Catalysed by cysteine-S-conjugate beta-lyase: metC (OV14_b1003), metC (OV14_2559).
Selenohomocysteine => L-Selenomethionine. Selenohomocysteine + 5-Methyltetrahydropteroyltri-L-glutamate <=> L-Selenomethionine + Tetrahydropteroyltri-L-glutamate (R09365, EC 2.1.1.13). Catalysed by 5-methyltetrahydrofolate--homocysteine methyltransferase: metH (OV14_0524), OV14_3205, OV14_3229.
L-Selenomethionine => Methaneselenol. L-Selenomethionine + H2O <=> Methaneselenol + Ammonia + 2-Oxobutanoate (R04770, EC 4.4.1.11). Catalysed by methionine-gamma-lyase: metZ (OV14_b0073), OV14_3720.
L-Selenomethionine => Selenomethionyl-tRNA(Met). ATP + L-Selenomethionine + tRNA(Met) <=> AMP + Diphosphate + Selenomethionyl-tRNA(Met) (R04773, EC 6.1.1.10). Catalysed by methionyl-tRNA synthetase: metS (OV14_2840).
Selenite => Hydrogen selenide. Hydrogen selenide + 3 NADP+ + 3 H2O <=> Selenite + 3 NADPH + 5 H+ (R03596, EC 1.8.1.9). Catalysed by thioredoxin reductase (NADPH): trxB3 (OV14_2875).
Methylselenic acid => Methaneselenol. 2 NADPH + 2 H+ + Methylselenic acid <=> 2 NADP+ + 2 H2O + Methaneselenol (R09372, EC 1.8.1.9). Catalysed by thioredoxin reductase (NADPH): trxB3.
